Flp/Tad pili in Herbiconiux SALV-R1

Genome GCF_013113715.1 (Actinomycetota); 2 of 12 orthologous groups present.

- TadB, Flp/Tad pilus assembly platform protein TadB (COG4965): HL652_RS13460 (WP_171705795.1, 431 aa)
- TadD, Flp/Tad pilus assembly pilotin TadD, contains TPR repeats (COG5010): HL652_RS18400 (WP_171706656.1, 984 aa)
Not found in this genome: CpaA (COG4960), CpaB (COG3745), CpaC (COG4964), CpaE (COG4963), CpaF (COG4962), Flp (COG3847), RcpB (COG6008), TadC (COG2064), TadE (COG4961), TadF (COG6007)
